# Nutrient uptake > metal homeostasis > reduction-based strategy uptake > metal ion-chelate reductase (FRO)

Organism: Cucumis sativus L.
Source: MapMan bin assignment (PLAZA 5.0)

Genes assigned to this bin (4):
CsaV3_3G017380 CsaV3_6G008030 CsaV3_3G006820 CsaV3_5G006150

Identifier: 25.4.1.1
Parent bin: Nutrient uptake > metal homeostasis > reduction-based strategy uptake
